Organism: Schaalia meyeri W712, genome GCF_001262055.1 (Actinomycetota); 5 of 8 orthologous groups of one pathway present.

- PlsC, 1-acyl-sn-glycerol-3-phosphate acyltransferase (COG0204; EC 2.3.1.51): ADJ76_RS01255 (WP_050694439.1, 192 aa), ADJ76_RS03845 (WP_050694869.1, 274 aa), ADJ76_RS04540 (WP_050694978.1, 254 aa)
  a 1-acyl-sn-glycero-3-phosphate + an acyl-CoA = a 1,2-diacyl-sn-glycero-3-phosphate + CoA
- CdsA, CDP-diglyceride synthetase (COG0575; EC 2.7.7.41): ADJ76_RS03705 (WP_050694845.1, 303 aa)
  a 1,2-diacyl-sn-glycero-3-phosphate + CTP + H(+) = a CDP-1,2-diacyl-sn-glycerol + diphosphate
- Cls, Phosphatidylserine/phosphatidylglycerophosphate/cardiolipin synthase (COG1502; EC 2.7.8.8): ADJ76_RS01780 (WP_050694537.1, 421 aa), ADJ76_RS08075 (WP_050695564.1, 499 aa)
  a CDP-1,2-diacyl-sn-glycerol + L-serine = a 1,2-diacyl-sn-glycero-3-phospho-L-serine + CMP + H(+)
- PgsA, Phosphatidylglycerophosphate synthase (COG0558; EC 2.7.8.5): ADJ76_RS00955 (WP_050694389.1, 256 aa), ADJ76_RS01935 (WP_074632406.1, 256 aa), ADJ76_RS02625 (WP_050694667.1, 208 aa)
  a CDP-1,2-diacyl-sn-glycerol + sn-glycerol 3-phosphate = a 1,2-diacyl-sn-glycero-3-phospho-(1'-sn-glycero-3'-phosphate) + CMP + H(+)
- PgpB, Membrane-associated phospholipid phosphatase (COG0671; EC 3.1.3.27): ADJ76_RS07650 (WP_050695495.1, 213 aa)
  a 1,2-diacyl-sn-glycero-3-phospho-(1'-sn-glycero-3'-phosphate) + H2O = a 1,2-diacyl-sn-glycero-3-phospho-(1'-sn-glycerol) + phosphate
Not found in this genome: PlsB (COG2937), Psd (COG0688), PgpA (COG1267)

Pathway or system: Phospholipid biosynthesis.
